Organism: Saliniradius amylolyticus. Proteins placed by automatic annotation (unreviewed entries).

Sub-pathway: (R)-pantoate from 3-methyl-2-oxobutanoate
Step 1 of 2: 3-methyl-2-oxobutanoate hydroxymethyltransferase (EC 2.1.2.11). Genes: panB (HMF8227_00362, A0A2S2DZP1)
  (6R)-5,10-methylene-5,6,7,8-tetrahydrofolate + 3-methyl-2-oxobutanoate + H2O = 2-dehydropantoate + (6S)-5,6,7,8-tetrahydrofolate [RHEA:11824]
Step 2 of 2: 2-dehydropantoate 2-reductase (EC 1.1.1.169). Genes: panE (HMF8227_01712, A0A2S2E3F8), HMF8227_01977 (A0A2S2E659)
  (R)-pantoate + NADP(+) = 2-dehydropantoate + NADPH + H(+) [RHEA:16233]

Sub-pathway: (R)-pantothenate from (R)-pantoate and beta-alanine
Step 1 of 1: pantoate--beta-alanine ligase (AMP-forming) (EC 6.3.2.1). Genes: panC (HMF8227_00363, A0A2S2DZT6)
  (R)-pantoate + beta-alanine + ATP = (R)-pantothenate + AMP + diphosphate + H(+) [RHEA:10912]

Pathway: (R)-pantothenate biosynthesis (cofactor biosynthesis) in Saliniradius amylolyticus.
